Pathway: Ribosome - Spirosoma taeanense
KEGG pathway stae03010
Organism: Spirosoma taeanense (Prokaryotes > Bacteria > Bacteroidota > Spirosoma)
The steps and any description are KEGG's general ones. This genome's genes are matched to them by orthology.
Only part of this genome's gene assignments is listed here.
Class: Genetic Information Processing > Translation

## Genes
* HNV11_00280: 50S ribosomal protein L1 [K02863]
* rplK (HNV11_00275): large subunit ribosomal protein L11 [K02867]
* rplM (HNV11_01290): 50S ribosomal protein L13 [K02871]
* rplN (HNV11_00395): large subunit ribosomal protein L14 [K02874]
* rplO (HNV11_00440): large subunit ribosomal protein L15 [K02876]
* rplP (HNV11_00380): large subunit ribosomal protein L16 [K02878]
* rplQ (HNV11_00485): large subunit ribosomal protein L17 [K02879]
* HNV11_00425: 50S ribosomal protein L18 [K02881]
* rplT (HNV11_12350): large subunit ribosomal protein L20 [K02887]
* rplU (HNV11_10225): large subunit ribosomal protein L21 [K02888]
* rplV (HNV11_00370): large subunit ribosomal protein L22 [K02890]
* rplW (HNV11_00355): large subunit ribosomal protein L23 [K02892]
* rplX (HNV11_00400): large subunit ribosomal protein L24 [K02895]
* HNV11_14955: 50S ribosomal protein L25/general stress protein Ctc [K02897]
* rpmA (HNV11_10230): large subunit ribosomal protein L27 [K02899]
* rpmB (HNV11_01140): large subunit ribosomal protein L28 [K02902]
* rpmC (HNV11_00385): large subunit ribosomal protein L29 [K02904]
* rplC (HNV11_00345): large subunit ribosomal protein L3 [K02906]
* rpmD (HNV11_00435): large subunit ribosomal protein L30 [K02907]
* HNV11_03565: type B 50S ribosomal protein L31 [K02909]
* rpmF (HNV11_21665): large subunit ribosomal protein L32 [K02911]
* rpmG (HNV11_22110): large subunit ribosomal protein L33 [K02913]
* rpmH (HNV11_02150): large subunit ribosomal protein L34 [K02914]
* rpmI (HNV11_12355): large subunit ribosomal protein L35 [K02916]
* rpmJ (HNV11_00460): large subunit ribosomal protein L36 [K02919]
* rplD (HNV11_00350): large subunit ribosomal protein L4 [K02926]
* rplE (HNV11_00405): large subunit ribosomal protein L5 [K02931]
* rplF (HNV11_00420): 50S ribosomal protein L6 [K02933]
* rplL (HNV11_00290): large subunit ribosomal protein L7/L12 [K02935]
* rpsA (HNV11_22005): small subunit ribosomal protein S1 [K02945]
* rpsK (HNV11_00470): small subunit ribosomal protein S11 [K02948]
* rpsM (HNV11_00465): small subunit ribosomal protein S13 [K02952]
* rpsN (HNV11_00410): small subunit ribosomal protein S14 [K02954]
* rpsO (HNV11_11970): small subunit ribosomal protein S15 [K02956]
* rpsQ (HNV11_00390): small subunit ribosomal protein S17 [K02961]
* rpsS (HNV11_00365): small subunit ribosomal protein S19 [K02965]
* rpsB (HNV11_01300): small subunit ribosomal protein S2 [K02967]
* rpsC (HNV11_00375): small subunit ribosomal protein S3 [K02982]
* rpsD (HNV11_00475): small subunit ribosomal protein S4 [K02986]
* rpsE (HNV11_00430): small subunit ribosomal protein S5 [K02988]
* rpsG (HNV11_21550): small subunit ribosomal protein S7 [K02992]
* rpsH (HNV11_00415): small subunit ribosomal protein S8 [K02994]
* rpsI (HNV11_01295): small subunit ribosomal protein S9 [K02996]
